Exchange and demand reactions in unclassified Sutterella (metagenomic species pangenome msp_0466)
Subsystem of Gut microbiome atlas model msp_0466, a genome-scale metabolic model of unclassified Sutterella (metagenomic species pangenome msp_0466). It holds 131 reactions.

Boundary reactions, boundary, both ways: Cl-; Cu2+; Mg; Ca2+; H2O; H2; Fe2+; fe3; L-Alanine; L-Arginine; L-Asparagine; L-Aspartate; L-Cysteine; L-Glutamate; L-Glutamine; L-Histidine; L-Isoleucine; L-Leucine; L-Lysine; L-Methionine; L-Phenylalanine; L-Threonine; L-Tryptophan; L-Tyrosine; L-Valine; Glycine; L-Proline; Mn2+; Co2+; Folate; H+; Zn2+; L-Serine.

Boundary reactions, boundary, enters the system: Sulfate; Phosphate; D-Glucose; Adenosine; AMP; Deoxyadenosine; D-Ribose; Heme; HYXN; Inosine; LACT; Maltose; Niacin; Pyridoxal; Riboflavin; Sucrose; Thyminose; Uracil; Uridine; Nitrate; PAN; D-Mannose; beta D-Galactose; Starch; Melibiose.

Boundary reactions, boundary, leaves the system: NH3; Biomass; Butyrate; D-Lactate; Formate; Propionate; CO2; Acetate; Succinate; (S,S)-2,3-Butanediol; H2S; Acetaldehyde; Choline; Acetoacetate; Formaldehyde; Fumarate; indol; Isovaleric acid.

Boundary reactions, boundary, closed by default: Nitrite; O2; Allantoin; BIOT; Cytidine; Cytosine; D-Alanine; Deoxyguanosine; Deoxyinosine; Deoxyuridine; D-Serine; Glycerol; GSH; Guanine; Homocysteine; L-Inositol; Ornithine; PPi; XAN; 5'-Deoxyadenosine; BET; Carnosine; Citrate; Cys-Gly; Glycolaldehyde; Methanol; N-Acetyl-D-glucosamine; PM; Putrescine; Sorbitol; Spermidine; Taurine; Thiamin; Oxidized glutathione; Adenine; Nicotinamide; 4-Hydroxybenzoate; D-Glutamate; N-Acetyl-D-mannosamine; Siroheme; Selenate; Menaquinone 7; 2-Demethylmenaquinone 8; Menaquinone 8; Ubiquinone-8; ABEE; Neu5Ac; Nicotinamide ribonucleotide; 1,2-Diacyl-sn-glycerol dioctadecanoyl; L-Fucose; Amylose; Melitose; H2O2; NO; Sulfite.